MapMan bin: Cell wall organisation > cellulose > cellulose synthase complex (CSC) > secondary cell wall CSC
Species: Trifolium pratense
Database: MapMan bin assignment (PLAZA 5.0)
Identifier: 21.1.1.5
Parent bin: Cell wall organisation > cellulose > cellulose synthase complex (CSC)
Child terms with annotated genes: Cell wall organisation > cellulose > cellulose synthase complex (CSC) > secondary cell wall CSC > regulatory protein (TED) (2)

Cell wall organisation > cellulose > cellulose synthase complex (CSC) > secondary cell wall CSC > regulatory protein (TED) (2):
- TPR.G12083
- TPR.G33315
